L-methionine biosynthesis via de novo pathway in Naasia lichenicola

Class: Amino-acid biosynthesis. Proteins placed by automatic annotation (unreviewed entries).

Sub-pathway: L-homoserine from L-aspartate
Step 1 of 3: aspartate kinase (EC 2.7.2.4). Genes: E6C64_09810 (A0A4S4FN59)
  L-aspartate + ATP = 4-phospho-L-aspartate + ADP [RHEA:23776]
Step 2 of 3: aspartate-semialdehyde dehydrogenase (EC 1.2.1.11). Genes: asd (E6C64_09805, A0A4S4FLF5)
  L-aspartate 4-semialdehyde + phosphate + NADP(+) = 4-phospho-L-aspartate + NADPH + H(+) [RHEA:24284]
Step 3 of 3: homoserine dehydrogenase (EC 1.1.1.3). Genes: E6C64_05330 (A0A4S4FNP6)
  L-homoserine + NAD(+) = L-aspartate 4-semialdehyde + NADH + H(+) [RHEA:15757]
  L-homoserine + NADP(+) = L-aspartate 4-semialdehyde + NADPH + H(+) [RHEA:15761]

Sub-pathway: O-acetyl-L-homoserine from L-homoserine
Step 1 of 1: homoserine O-acetyltransferase (EC 2.3.1.31). Genes: metXA (E6C64_17340, A0A4S4FEJ6)
  L-homoserine + acetyl-CoA = O-acetyl-L-homoserine + CoA [RHEA:13701]
